GMP biosynthesis in Limnohabitans planktonicus II-D5

Class: Purine metabolism. Proteins placed by automatic annotation (unreviewed entries).

Sub-pathway: GMP from XMP (L-Gln route)
Step 1 of 1: GMP synthase (glutamine-hydrolyzing) (EC 6.3.5.2). Genes: guaA (H663_004270, A0A2T7UHK4)
  XMP + L-glutamine + ATP + H2O = GMP + L-glutamate + AMP + diphosphate + 2 H(+) [RHEA:11680]
